Tryptophan catabolism

Organism: Sus scrofa
Source: Reactome R-SSC-71240; GO: L-tryptophan catabolic process (GO:0006569)

Inferred computationally, by protein orthology, from the curated human pathway; names of forms and residue numbers follow that pathway's proteins.

Part of: Amino acid and derivative metabolism

PMID: 1772073

Steps, following the curated links (steps without a link are placed after those that make their inputs):

1. kynurenine + O2 + NADPH + H+ => 3-hydroxykynurenine + NADP+ + H2O
O2 + H+ + NADPH + L-KYN => 3HKYN + H2O + NADP+
Compartment: cytosol
Catalysed by: KMO [mitochondrial outer membrane], kynurenine 3-monooxygenase activity (EC 1.14.13.9)
Where:
  L-KYN = L-kynurenine zwitterion
  3HKYN = 3-hydroxy-L-kynurenine zwitterion
PMID: 10672018, 4291901
Next: step 4, step 2

2. 3-hydroxykynurenine + H2O => 3-hydroxyanthranilate + alanine + H+
3HKYN + H2O => H+ + 3HAA + L-Ala
Compartment: cytosol
Catalysed by: KYNU dimer, kynureninase activity (EC 3.7.1.3)
Where:
  3HAA = 3-hydroxyanthranilate
  L-Ala = L-alanine zwitterion
  KYNU dimer = complex of 2 PXLP-KYNU
  PXLP-KYNU: with N6-pyridoxal phosphate-L-lysine at 276
PMID: 9180257
Next: step 3

3. 3-hydroxyanthranilate + O2 => 2-amino-3-carboxymuconate semialdehyde
O2 + 3HAA => ACS
Compartment: cytosol
Catalysed by: HAAO, 3-hydroxyanthranilate 3,4-dioxygenase activity (EC 1.13.11.6)
Where:
  ACS = cis,cis-2-ammonio-3-(3-oxoprop-1-enyl)but-2-enedioate(1-)
  HAAO (as a complex) = complex of HAAO, Fe2+
PMID: 7514594

4. AADAT transaminates 3HKYN to xanthurenate
3HKYN + glyoxylate => H2O + L-glycine + xanthurenate
Compartment: cytosol
Catalysed by: AADAT dimer, transaminase activity (EC 2.6.1)
Where:
  L-glycine = glycine zwitterion
  AADAT dimer = complex of 2 PXLP-AADAT
  PXLP-AADAT: with N6-pyridoxal phosphate-L-lysine at 263
PMID: 18620547, 29031603, 15880762

5. L-valine(in) = L-valine(out)
ligands of SLC7A5 [extracellular region] => ligands of SLC7A5 [cytosol]
Catalysed by: SLC7A5:SLC3A2 [plasma membrane], L-amino acid transmembrane transporter activity
Where:
  ligands of SLC7A5 = any of L-His, L-Ile, L-Leu, L-Met, L-Phe, L-Trp, L-Tyr, L-Val, L-Ala
  L-His = L-histidine zwitterion
  L-Ile = L-isoleucine zwitterion
  L-Leu = L-leucine zwitterion
  L-Met = L-methionine zwitterion
  L-Phe = L-phenylalanine zwitterion
  L-Trp = L-tryptophan zwitterion
  L-Tyr = L-tyrosine zwitterion
  L-Val = L-valine zwitterion
  SLC7A5:SLC3A2 = complex of SLC7A5, SLC3A2
PMID: 18262359, 10049700, 10391915
Next: step 9, step 7, step 8

6. L-tryptophan(in) = L-tryptophan(out)
L-Trp [extracellular region] => L-Trp [cytosol]
Catalysed by: SLC36A4 [plasma membrane], L-tryptophan transmembrane transporter activity
PMID: 23478338, 21097500
Next: step 9, step 7, step 8

7. IDO1 dioxygenates L-Trp to NFK
O2 + L-Trp => NFK
Compartment: cytosol
Catalysed by: IDO1, L-tryptophan 2,3-dioxygenase activity (EC 1.13.11.11)
Where:
  NFK = N-formyl-L-kynurenine zwitterion
  IDO1 (as a complex) = complex of IDO1, ferroheme
  ferroheme = ferroheme b(2-)
PMID: 1907934, 26687, 16477023

8. IDO2 dioxygenates L-Trp to NFK
O2 + L-Trp => NFK
Compartment: cytosol
Catalysed by: IDO2, L-tryptophan 2,3-dioxygenase activity (EC 1.13.11.11)
Where:
  IDO2 (as a complex) = complex of ferroheme, IDO2
PMID: 17671174

9. TDO tetramer dioxygenates L-Trp to NFK
O2 + L-Trp => NFK
Compartment: cytosol
Catalysed by: TDO2 tetramer, L-tryptophan 2,3-dioxygenase activity (EC 1.13.11.11)
Where:
  TDO2 tetramer = complex of 2 ferroheme, 4 TDO2
PMID: 1907934, 11469796, 8666386

10. PXLP-KYAT1 dimer transaminates L-KYN to KYNA
2OG + L-KYN => KYNA + H2O + L-Glu
Compartment: cytosol
Catalysed by: PXLP-KYAT1 dimer, L-kynurenine:2-oxoglutarate transaminase activity (EC 2.6.1.7)
Inhibited by: L-Phe | I3LACT, I3PROPA
Where:
  2OG = 2-oxoglutarate(2-)
  KYNA = kynurenate
  L-Glu = L-glutamate(1-)
  PXLP-KYAT1 dimer = complex of 2 PXLP-K247-KYAT1
  PXLP-K247-KYAT1: with N6-pyridoxal phosphate-L-lysine at 247
  I3LACT, I3PROPA = any of I3LACT, I3PROPA
  I3LACT = (R)-indole-3-lactic acid
  I3PROPA = 3-(1H-indol-3-yl)propanoic acid
PMID: 13069505, 15364907, 7883047, 8294935, 19338303

11. kynurenine + 2-oxoglutarate => 4-(2-aminophenyl)-2,4-dioxobutanoic acid + glutamate
2OG + L-KYN => L-Glu + APDBA
Compartment: mitochondrial matrix
Catalysed by: AADAT dimer, L-kynurenine:2-oxoglutarate transaminase activity (EC 2.6.1.7)
Where:
  APDBA = 4-(2-aminophenyl)-2,4-dioxobutanoate
PMID: 13069505, 18056995

Genes (11): AADAT, HAAO, IDO1, IDO2, KMO, KYAT1, KYNU, SLC36A4, SLC3A2, SLC7A5, TDO2